# Arginine biosynthesis - Mycolicibacter terrae
KEGG pathway mter00220
Organism: Mycolicibacter terrae (Prokaryotes > Bacteria > Actinomycetota > Mycolicibacter)
The steps and any description are KEGG's general ones. This genome's genes are matched to them by orthology.
Class: Metabolism > Amino acid metabolism

[Ornithine biosynthesis, glutamate => ornithine (module M00028, complete in this genome)]
(1) L-Glutamate => N-Acetyl-L-glutamate. Acetyl-CoA + L-Glutamate <=> CoA + N-Acetyl-L-glutamate (R00259, EC 2.3.1.1). Catalysed by amino-acid N-acetyltransferase: argA (4434518_02443); glutamate N-acetyltransferase / amino-acid N-acetyltransferase: argJ (4434518_01777); N-acetylglutamate synthase: 4434518_00404.
(2) N-Acetyl-L-glutamate => N-Acetyl-L-glutamate 5-phosphate. ATP + N-Acetyl-L-glutamate <=> ADP + N-Acetyl-L-glutamate 5-phosphate (R02649, EC 2.7.2.8). Catalysed by acetylglutamate kinase: argB (4434518_01778).
(3) N-Acetyl-L-glutamate 5-phosphate => N-Acetyl-L-glutamate 5-semialdehyde. N-Acetyl-L-glutamate 5-semialdehyde + Orthophosphate + NADP+ <=> N-Acetyl-L-glutamate 5-phosphate + NADPH + H+ (R03443, EC 1.2.1.38). Catalysed by N-acetyl-gamma-glutamyl-phosphate reductase: argC (4434518_01776).
(4) N-Acetyl-L-glutamate 5-semialdehyde => N-Acetylornithine. N-Acetylornithine + 2-Oxoglutarate <=> N-Acetyl-L-glutamate 5-semialdehyde + L-Glutamate (R02283, EC 2.6.1.11). Catalysed by acetylornithine/N-succinyldiaminopimelate aminotransferase: argD_1 (4434518_01779).
(5) N-Acetylornithine <=> L-Ornithine. N-Acetylornithine + L-Glutamate <=> L-Ornithine + N-Acetyl-L-glutamate (R02282, EC 2.3.1.35). Catalysed by glutamate N-acetyltransferase / amino-acid N-acetyltransferase: argJ.

[Arginine biosynthesis, ornithine => arginine (module M00844, complete in this genome)]
(1) Carbamoyl phosphate + L-Ornithine => L-Citrulline. Carbamoyl phosphate + L-Ornithine <=> Orthophosphate + L-Citrulline (R01398, EC 2.1.3.3). Catalysed by ornithine carbamoyltransferase: argF (4434518_01780).
(2) L-Citrulline + L-Aspartate => N-(L-Arginino)succinate. ATP + L-Citrulline + L-Aspartate <=> AMP + Diphosphate + N-(L-Arginino)succinate (R01954, EC 6.3.4.5). Catalysed by argininosuccinate synthase: argG (4434518_01782).
(3) N-(L-Arginino)succinate => L-Arginine + Fumarate. N-(L-Arginino)succinate <=> Fumarate + L-Arginine (R01086, EC 4.3.2.1). Catalysed by argininosuccinate lyase: argH (4434518_01783).

[Ornithine-ammonia cycle (module M00978, partly present)]
(1) Ammonia => L-Glutamine. ATP + L-Glutamate + Ammonia <=> ADP + Orthophosphate + L-Glutamine (R00253, EC 6.3.1.2). Catalysed by glutamine synthetase: glnA2 (4434518_01593), glnA1_1 (4434518_01609), glnA3 (4434518_02529), glnA1_2 (4434518_04115).
(2) L-Glutamine => Carbamoyl phosphate. 2 ATP + L-Glutamine + HCO3- + H2O <=> 2 ADP + Orthophosphate + L-Glutamate + Carbamoyl phosphate (R00575, EC 6.3.5.5). Catalysed by carbamoyl-phosphate synthase large subunit: carB (4434518_02228); carbamoyl-phosphate synthase small subunit: carA (4434518_02229).
(3) Carbamoyl phosphate => L-Citrulline. Reaction R01398 (argF), as in step 1 of module M00844.
(4) L-Citrulline => N-(L-Arginino)succinate. Reaction R01954 (argG), as in step 2 of module M00844.
(5) N-(L-Arginino)succinate => L-Arginine. Reaction R01086 (argH), as in step 3 of module M00844.
(6) L-Arginine => CO2 + Ammonia. Reaction R13308. No gene is listed for this step.

[Further reactions]
- L-Glutamate <=> Ammonia. L-Glutamate + NAD+ + H2O <=> 2-Oxoglutarate + Ammonia + NADH + H+ (R00243, EC 1.4.1.2). Catalysed by glutamate dehydrogenase: gdh (4434518_01322).
- L-Glutamate <=> Ammonia. L-Glutamate + NADP+ + H2O <=> 2-Oxoglutarate + Ammonia + NADPH + H+ (R00248, EC 1.4.1.4). Catalysed by glutamate dehydrogenase (NADP+): gdhA (4434518_00922).
- L-Glutamine => Ammonia. L-Glutamine + H2O <=> L-Glutamate + Ammonia (R00256, EC 3.5.1.2, 6.3.5.5). Catalysed by glutaminase: glsA1 (4434518_01244); carbamoyl-phosphate synthase large subunit: carB; carbamoyl-phosphate synthase small subunit: carA; phosphoribosylformylglycinamidine synthase subunit PurQ / glutaminase: purQ (4434518_03552).
- Urea <=> Urea-1-carboxylate. ATP + Urea + HCO3- <=> ADP + Orthophosphate + Urea-1-carboxylate (R00774, EC 6.3.4.6). Catalysed by urea/guanidine carboxylase: 4434518_02609.
- 2-Oxoglutarate => L-Glutamate. L-Alanine + 2-Oxoglutarate <=> Pyruvate + L-Glutamate (R00258, EC 2.6.1.2). Catalysed by alanine-synthesizing transaminase: aspC (4434518_00313).

[Modules complete in this genome]
- Ornithine biosynthesis, glutamate => ornithine (M00028)
- Arginine biosynthesis, ornithine => arginine (M00844)
